Organism: Spiribacter salilacus. Proteins placed by automatic annotation (unreviewed entries).

Sub-pathway: L-serine from 3-phospho-D-glycerate
Step 1 of 3: phosphoglycerate dehydrogenase (EC 1.1.1.95); 2-oxoglutarate reductase (EC 1.1.1.399). Genes: GH984_01780 (A0A6N7QP23)
  (2R)-3-phosphoglycerate + NAD(+) = 3-phosphooxypyruvate + NADH + H(+) [RHEA:12641]
  (R)-2-hydroxyglutarate + NAD(+) = 2-oxoglutarate + NADH + H(+) [RHEA:49612]
Step 2 of 3: phosphoserine transaminase (EC 2.6.1.52). Genes: serC (GH984_01785, A0A6N7QM10)
  O-phospho-L-serine + 2-oxoglutarate = 3-phosphooxypyruvate + L-glutamate [RHEA:14329]
  4-(phosphooxy)-L-threonine + 2-oxoglutarate = (R)-3-hydroxy-2-oxo-4-phosphooxybutanoate + L-glutamate [RHEA:16573]
Step 3 of 3: phosphoserine phosphatase (EC 3.1.3.3). Genes: serB (GH984_08645, A0A6N7QTR0)
  O-phospho-D-serine + H2O = D-serine + phosphate [RHEA:24873]
  O-phospho-L-serine + H2O = L-serine + phosphate [RHEA:21208]

Pathway: L-serine biosynthesis (amino-acid biosynthesis) in Spiribacter salilacus.
